A KEGG organism pathway
Organism: Facklamia hominis (Prokaryotes > Bacteria > Bacilli > Facklamia)
Projected from a reference pathway through KEGG orthologs, so not all of it need apply to this organism.

Reactions:
  Acrylamide => Acrylic acid. Acrylic acid + Ammonia <=> Acrylamide + H2O (R05551, EC 3.5.1.4). Catalysed by amidase: R0V13_02785, R0V13_08620, R0V13_09230.
  2-Phenylacetamide => Phenylacetic acid. 2-Phenylacetamide + H2O <=> Phenylacetic acid + Ammonia (R02540, EC 3.5.1.4). Catalysed by amidase: R0V13_02785, R0V13_08620, R0V13_09230.

The pathway described above: Styrene degradation - Facklamia hominis
KEGG pathway fhm00643
Class: Metabolism > Xenobiotics biodegradation and metabolism
